One subsystem of AGORA2 Neobacillus jeddahensis DSM 28281, a genome-scale metabolic model of Neobacillus jeddahensis DSM 28281, version 2.01: 23 reactions and 31 genes.
Reactions are grouped by the subsystem they have in other AGORA2 strains.

- S-Adenosyl-L-homocysteine + H2O <-> Adenine + S-Ribosyl-L-homocysteine in the cytoplasm. S-adenosylhomocysteine nucleosidase reversible (EC 3.2.2.9), encoded by FY468_RS03540. MetaNetX MNXR579.
- S-Ribosyl-L-homocysteine -> 4,5-dihydroxy-2,3-pentanedione + L-homocysteine in the cytoplasm. S-ribosylhomocysteine cleavage enzyme (EC 4.4.1.21), encoded by FY468_RS07120. MetaNetX MNXR4623.
- O-Acetyl-L-homoserine + Reduced thioredoxin + thiosulfate(2-) <-> Acetate + H+ + L-homocysteine + Sulfite + Oxidized thioredoxin in the cytoplasm. O-Acetyl-L-homoserine acetate-lyase (EC 2.5.1.49), encoded by FY468_RS17880 or FY468_RS08900. MetaNetX MNXR93985.
- O-Acetyl-L-serine + Reduced thioredoxin + thiosulfate(2-) <-> Acetate + L-cysteine + H+ + Sulfite + Oxidized thioredoxin in the cytoplasm. cysteine synthase (Thiosulfate) (EC 2.5.1.47), encoded by FY468_RS06900 or FY468_RS13840. MetaNetX MNXR82091.
- L-cysteine + H2O -> Hydrogen sulfide + Ammonium + Pyruvate in the cytoplasm. Cysteine Desulfhydrase (EC 4.4.1.1), encoded by FY468_RS03550. MetaNetX MNXR82085.
- O-Acetyl-L-homoserine + Hydrogen sulfide -> Acetate + H+ + L-homocysteine in the cytoplasm. O-acetylhomoserine (thiol)-lyase (EC 2.5.1.49), encoded by FY468_RS08900 or FY468_RS17880. MetaNetX MNXR30666.
- L-homocysteine + L-serine -> L-cystathionine + H2O in the cytoplasm. Cystathionine Beta-Synthase (EC 4.2.1.22), encoded by FY468_RS03545. Rhea 10115; KEGG R01290; MetaNetX MNXR97019.
- L-cystathionine + H2O -> 2-Oxobutanoate + L-cysteine + Ammonium in the cytoplasm. Cystathionine G-Lyase (EC 4.4.1.1), encoded by FY468_RS03550. Rhea 14008; KEGG R01001; MetaNetX MNXR97012.
- 2-Oxoglutarate + L-cysteine <-> L-glutamate + 3-mercaptopyruvate in the cytoplasm. Cysteine Transaminase (EC 2.6.1.1, 2.6.1.3), encoded by FY468_RS08045 or FY468_RS14215 or FY468_RS13010 or FY468_RS13350. KEGG R00896; MetaNetX MNXR96990.
- O-Acetyl-L-homoserine + L-cysteine -> Acetate + L-cystathionine + H+ in the cytoplasm. O-Acetyl-L-homoserine succinate-lyase (adding cysteine) (EC 2.5.1.48), encoded by FY468_RS00435 or FY468_RS08900. MetaNetX MNXR79604.
- L-cystathionine + H2O -> L-homocysteine + Ammonium + Pyruvate in the cytoplasm. cystathionine b-lyase (EC 4.4.1.8), encoded by FY468_RS05065 or FY468_RS08905. MetaNetX MNXR93712.
- 5-Methyltetrahydrofolate + L-homocysteine <-> H+ + L-methionine + 5,6,7,8-Tetrahydrofolate in the cytoplasm. 5-MethyltetrahydrofolateL-homocysteine S-methyltransferase (EC 2.1.1.13), encoded by FY468_RS08915. MetaNetX MNXR3495.
- ATP + H2O + L-methionine -> S-Adenosyl-L-methionine + phosphate + Diphosphate in the cytoplasm. Methionine Adenosyltransferase (EC 2.5.1.6), encoded by FY468_RS07065. Rhea 21083; KEGG R00177; MetaNetX MNXR101407.
- L-Methionine Sulfoxide + Reduced thioredoxin <-> H2O + L-methionine + Oxidized thioredoxin in the cytoplasm. L-methionine-S-oxide reductase, reversible (EC 1.8.4.13, 1.8.4.14), encoded by FY468_RS23120 or FY468_RS06750. MetaNetX MNXR83306.
- L-cysteine + O-Succinyl-L-homoserine -> L-cystathionine + H+ + Succinate in the cytoplasm. O-succinylhomoserine lyase (L-cysteine) (EC 2.5.1.48), encoded by FY468_RS17880 or FY468_RS00435 or FY468_RS08900.
- O-Acetyl-L-serine + Hydrogen sulfide -> Acetate + L-cysteine + H+ in the cytoplasm. cysteine synthase (EC 2.5.1.47), encoded by FY468_RS13840 or FY468_RS06900. MetaNetX MNXR30965.
- Hydrogen sulfide + O-Succinyl-L-homoserine -> H+ + L-homocysteine + Succinate in the cytoplasm. O-succinylhomoserine lyase (H2S), irreversible (EC 4.2.99.9), encoded by FY468_RS17880 or FY468_RS08900 or FY468_RS00435. MetaNetX MNXR32404.
- L-homoserine + Succinyl-CoA -> CoA + O-Succinyl-L-homoserine in the cytoplasm. homoserine O-succinyltransferase (EC 2.3.1.46), encoded by FY468_RS20935. MetaNetX MNXR3051.
- H2O + O-Succinyl-L-homoserine -> 2-Oxobutanoate + H+ + Ammonium + Succinate in the cytoplasm. O-succinylhomoserine lyase (elimination), encoded by FY468_RS08900 or FY468_RS00435.
- L-methionine-R-sulfoxide + Reduced thioredoxin -> H2O + L-methionine + Oxidized thioredoxin in the cytoplasm. L-methionine-R-sulfoxide reductase (EC 1.8.4.14), encoded by FY468_RS06750.
- Phosphoadenosine phosphosulfate + Reduced thioredoxin -> 2 H+ + adenosine 3,5-bismonophosphate(4-) + Sulfite + Oxidized thioredoxin in the cytoplasm. RE3009C, encoded by FY468_RS19325 or FY468_RS22615 or FY468_RS21235 or FY468_RS17865 or FY468_RS04705. MetaNetX MNXR83571.
- Acetyl-CoA + L-serine -> O-Acetyl-L-serine + CoA in the cytoplasm. Serine acetyltransferase (EC 2.3.1.30), encoded by FY468_RS10320. MetaNetX MNXR4808.
- L-serine -> Ammonium + Pyruvate in the cytoplasm. L-Serine Ammonia-Lyase Ec:4.3.1.17, encoded by (FY468_RS02885 and FY468_RS02880) or FY468_RS18550 or FY468_RS00415 or FY468_RS00545. MetaNetX MNXR84190.

Genes: FY468_RS03540, FY468_RS08900, FY468_RS17880, FY468_RS03550, FY468_RS13840, FY468_RS06900, FY468_RS08045, FY468_RS14215, FY468_RS13010, FY468_RS13350, FY468_RS05065, FY468_RS08905, FY468_RS03545, FY468_RS20935, FY468_RS07065, FY468_RS00435, FY468_RS23120, FY468_RS06750, FY468_RS08915, FY468_RS19325, FY468_RS22615, FY468_RS21235, FY468_RS17865, FY468_RS04705, FY468_RS07120, FY468_RS10320, FY468_RS02885, FY468_RS02880, FY468_RS18550, FY468_RS00415, FY468_RS00545

Subsystem: Methionine and cysteine metabolism